A KEGG organism pathway
Organism: Moraxella ovis (Prokaryotes > Bacteria > other Gammaproteobacteria > Moraxella)
Projected from a reference pathway through KEGG orthologs, so not all of it need apply to this organism.

Reaction sequence 1:
Step 1: Pantothenate => D-4'-Phosphopantothenate. ATP + Pantothenate <=> ADP + D-4'-Phosphopantothenate (R03018, EC 2.7.1.33). Catalysed by type III pantothenate kinase: MOVS_02045.
Step 2: D-4'-Phosphopantothenate => (R)-4'-Phosphopantothenoyl-L-cysteine. CTP + D-4'-Phosphopantothenate + L-Cysteine <=> CMP + Diphosphate + (R)-4'-Phosphopantothenoyl-L-cysteine (R04231, EC 6.3.2.5). Catalysed by phosphopantothenoylcysteine decarboxylase / phosphopantothenate---cysteine ligase: MOVS_02635.
Step 3: (R)-4'-Phosphopantothenoyl-L-cysteine => Pantetheine 4'-phosphate. (R)-4'-Phosphopantothenoyl-L-cysteine <=> Pantetheine 4'-phosphate + CO2 (R03269, EC 4.1.1.36). Catalysed by phosphopantothenoylcysteine decarboxylase / phosphopantothenate---cysteine ligase: MOVS_02635.
Step 4: Pantetheine 4'-phosphate <=> Dephospho-CoA. ATP + Pantetheine 4'-phosphate <=> Diphosphate + Dephospho-CoA (R03035, EC 2.7.7.3). Catalysed by pantetheine-phosphate adenylyltransferase: MOVS_00640.
Step 5: Dephospho-CoA => CoA. ATP + Dephospho-CoA <=> ADP + CoA (R00130, EC 2.7.1.24). Catalysed by dephospho-CoA kinase: MOVS_09695.

Reaction sequence 2 (genes listed for only part of it):
Step 1: L-Valine <=> 3-Methyl-2-oxobutanoic acid. L-Valine + 2-Oxoglutarate <=> 3-Methyl-2-oxobutanoic acid + L-Glutamate (R01214, EC 2.6.1.42). Catalysed by branched-chain amino acid aminotransferase: MOVS_05840.
Step 2: 3-Methyl-2-oxobutanoic acid => 2-Dehydropantoate. 5,10-Methylenetetrahydrofolate + 3-Methyl-2-oxobutanoic acid + H2O <=> Tetrahydrofolate + 2-Dehydropantoate (R01226, EC 2.1.2.11). Catalysed by 3-methyl-2-oxobutanoate hydroxymethyltransferase: panB (MOVS_10050).
Step 3: 2-Dehydropantoate <=> (R)-Pantoate. Reaction R02472. No gene is listed for this step.
Step 4: New starting compound: L-Aspartate => beta-Alanine. Reaction R00489. No gene is listed for this step.
Step 5: (R)-Pantoate + beta-Alanine => Pantothenate. ATP + (R)-Pantoate + beta-Alanine <=> AMP + Diphosphate + Pantothenate (R02473, EC 6.3.2.1). Catalysed by pantoate--beta-alanine ligase: panC (MOVS_10045).

Further reactions:
- Pantetheine 4'-phosphate <=> Dephospho-CoA. Dephospho-CoA + H2O <=> Pantetheine 4'-phosphate + AMP (R03036, EC 3.6.1.9). Catalysed by nucleoside triphosphate diphosphatase: MOVS_10070.
- CoA + Apo-[acyl-carrier protein] => Acyl-carrier protein + Adenosine 3',5'-bisphosphate. CoA + Apo-[acyl-carrier protein] <=> Adenosine 3',5'-bisphosphate + Acyl-carrier protein (R01625, EC 2.7.8.-). Catalysed by 4'-phosphopantetheinyl transferase: MOVS_03875.
- Pyruvate => (S)-2-Acetolactate. (S)-2-Acetolactate + CO2 <=> 2 Pyruvate (R00226, EC 2.2.1.6). Catalysed by acetolactate synthase I/II/III large subunit: MOVS_08270; acetolactate synthase I/III small subunit: MOVS_08265.
- (S)-2-Acetolactate => (R)-2,3-Dihydroxy-3-methylbutanoate. (R)-2,3-Dihydroxy-3-methylbutanoate + NADP+ <=> (S)-2-Acetolactate + NADPH + H+ (R04439, EC 1.1.1.86). Catalysed by ketol-acid reductoisomerase: MOVS_08240.
- (R)-2,3-Dihydroxy-3-methylbutanoate => 3-Methyl-2-oxobutanoic acid. (R)-2,3-Dihydroxy-3-methylbutanoate <=> 3-Methyl-2-oxobutanoic acid + H2O (R04441, EC 4.2.1.9). Catalysed by dihydroxy-acid dehydratase: MOVS_03855.
- Pantetheine => Pantetheine 4'-phosphate. ATP + Pantetheine <=> ADP + Pantetheine 4'-phosphate (R02971, EC 2.7.1.33). Catalysed by type III pantothenate kinase: MOVS_02045.
- N-((R)-Pantothenoyl)-L-cysteine => (R)-4'-Phosphopantothenoyl-L-cysteine. ATP + N-((R)-Pantothenoyl)-L-cysteine <=> ADP + (R)-4'-Phosphopantothenoyl-L-cysteine (R04391, EC 2.7.1.33). Catalysed by type III pantothenate kinase: MOVS_02045.

The pathway described above: Pantothenate and CoA biosynthesis - Moraxella ovis
KEGG pathway moi00770
Class: Metabolism > Metabolism of cofactors and vitamins

Modules complete in this genome:
- Valine/isoleucine biosynthesis, pyruvate => valine / 2-oxobutanoate => isoleucine (M00019)
- Coenzyme A biosynthesis, pantothenate => CoA (M00120)
